Cell cycle organisation > organellar DNA replication > DNA gyrase complex
Digitaria exilis, MapMan bin assignment (PLAZA 5.0)

Identifier: 13.5.3
Parent bin: Cell cycle organisation > organellar DNA replication
Child terms with annotated genes: Cell cycle organisation > organellar DNA replication > DNA gyrase complex > subunit A (3); Cell cycle organisation > organellar DNA replication > DNA gyrase complex > subunit B (3)

Cell cycle organisation > organellar DNA replication > DNA gyrase complex > subunit A (3):
Dexi9B01G0003610, Dexi9A01G0003880, DexiUA01G0026130

Cell cycle organisation > organellar DNA replication > DNA gyrase complex > subunit B (3):
- Dexi5A01G0012220
- Dexi5B01G0012530
- DexiUA01G0021570
